One subsystem of AGORA2 Bacteroides ovatus ERR1203959, a genome-scale metabolic model of Bacteroides ovatus ERR1203959, version 2.01: 9 reactions and 7 genes.

- chorismate + L-glutamine => anthranilate + L-glutamate + H+ + Pyruvate in the cytosol. anthranilate synthase (EC 4.1.3.27), encoded by ERR1203959.contigs.RAST.CDS.3458 and ERR1203959.contigs.RAST.CDS.3457.
- anthranilate + 5-Phospho-alpha-D-ribose 1-diphosphate => Diphosphate + N-(5-Phospho-D-ribosyl)anthranilate in the cytosol. anthranilate phosphoribosyltransferase (EC 2.4.2.18), encoded by ERR1203959.contigs.RAST.CDS.3456.
- N-(5-Phospho-D-ribosyl)anthranilate <=> 1-(2-Carboxyphenylamino)-1-deoxy-D-ribulose 5-phosphate in the cytosol. phosphoribosylanthranilate isomerase (EC 5.3.1.24), encoded by ERR1203959.contigs.RAST.CDS.3454.
- 1-(2-Carboxyphenylamino)-1-deoxy-D-ribulose 5-phosphate + H+ => C-(3-Indolyl)-glycerol 3-phosphate + CO2 + H2O in the cytosol. indole-3-glycerol-phosphate synthase (EC 4.1.1.48), encoded by ERR1203959.contigs.RAST.CDS.3455.
- C-(3-Indolyl)-glycerol 3-phosphate + L-serine => Glyceraldehyde 3-phosphate + H2O + L-tryptophan in the cytosol. tryptophan synthase (indoleglycerol phosphate) (EC 4.2.1.20), encoded by ERR1203959.contigs.RAST.CDS.3459 and ERR1203959.contigs.RAST.CDS.3453.
- C-(3-Indolyl)-glycerol 3-phosphate <=> Glyceraldehyde 3-phosphate + Indole in the cytosol. (1S,2R)-1-C-(indol-3-yl)glycerol 3-phosphate (EC 4.2.1.20), encoded by ERR1203959.contigs.RAST.CDS.3459 and ERR1203959.contigs.RAST.CDS.3453.
- Indole + L-serine => H2O + L-tryptophan in the cytosol. tryptophan synthase (indole) (EC 4.2.1.122, 4.2.1.20), encoded by ERR1203959.contigs.RAST.CDS.3453 and ERR1203959.contigs.RAST.CDS.3459.
- H2O + L-tryptophan => Indole + Ammonium + Pyruvate in the cytosol. Tryptophanase (L-tryptophan) irreversible, no gene assigned.
- chorismate + Ammonium => anthranilate + H2O + H+ + Pyruvate in the cytosol. anthranilate synthase 2 (EC 4.1.3.27), encoded by ERR1203959.contigs.RAST.CDS.3458 and ERR1203959.contigs.RAST.CDS.3457.

Subsystem: Tryptophan metabolism